# Xylene degradation - Rhodococcus qingshengii
KEGG pathway rqi00622
Organism: Rhodococcus qingshengii (Prokaryotes > Bacteria > Actinomycetota > Rhodococcus)
Derived from the reference map by orthology, which does not show that the pathway is active here.
Class: Metabolism > Xenobiotics biodegradation and metabolism

[Benzoate degradation, benzoate => catechol / methylbenzoate => methylcatechol (module M00551, complete in this genome)]
(1) Benzoate => (1R,6S)-1,6-Dihydroxycyclohexa-2,4-diene-1-carboxylate. Benzoate + NADH + H+ + Oxygen <=> (1R,6S)-1,6-Dihydroxycyclohexa-2,4-diene-1-carboxylate + NAD+ (R05621, EC 1.14.12.10). Catalysed by benzoate/toluate 1,2-dioxygenase subunit alpha: benA (C1M55_27395); benzoate/toluate 1,2-dioxygenase subunit beta: benB (C1M55_27400); benzoate/toluate 1,2-dioxygenase reductase component: C1M55_27405.
(2) (1R,6S)-1,6-Dihydroxycyclohexa-2,4-diene-1-carboxylate => Catechol. (1R,6S)-1,6-Dihydroxycyclohexa-2,4-diene-1-carboxylate + NAD+ <=> Catechol + NADH + CO2 + H+ (R00813, EC 1.3.1.25). Catalysed by dihydroxycyclohexadiene carboxylate dehydrogenase: benD (C1M55_27410).
(3) New starting compound: Toluate => cis-1,2-Dihydroxy-4-methylcyclohexa-3,5-diene-1-carboxylate. Toluate + Oxygen + NADH + H+ <=> cis-1,2-Dihydroxy-4-methylcyclohexa-3,5-diene-1-carboxylate + NAD+ (R05290, EC 1.14.12.-). Catalysed by benzoate/toluate 1,2-dioxygenase subunit alpha: benA; benzoate/toluate 1,2-dioxygenase subunit beta: benB; benzoate/toluate 1,2-dioxygenase reductase component: C1M55_27405.
(4) cis-1,2-Dihydroxy-4-methylcyclohexa-3,5-diene-1-carboxylate => 4-Methylcatechol. cis-1,2-Dihydroxy-4-methylcyclohexa-3,5-diene-1-carboxylate + NAD+ <=> 4-Methylcatechol + CO2 + NADH + H+ (R05292, EC 1.3.1.67). Catalysed by dihydroxycyclohexadiene carboxylate dehydrogenase: benD.
(5) New starting compound: o-Toluate => 1,2-Dihydroxy-6-methylcyclohexa-3,5-dienecarboxylate. o-Toluate + Oxygen + NADH + H+ <=> 1,2-Dihydroxy-6-methylcyclohexa-3,5-dienecarboxylate + NAD+ (R05428, EC 1.14.12.-). Catalysed by benzoate/toluate 1,2-dioxygenase subunit alpha: benA; benzoate/toluate 1,2-dioxygenase subunit beta: benB; benzoate/toluate 1,2-dioxygenase reductase component: C1M55_27405.
(6) 1,2-Dihydroxy-6-methylcyclohexa-3,5-dienecarboxylate => 2,3-Dihydroxytoluene. 1,2-Dihydroxy-6-methylcyclohexa-3,5-dienecarboxylate + NAD+ <=> 2,3-Dihydroxytoluene + NADH + CO2 + H+ (R05314, EC 1.3.1.68). Catalysed by dihydroxycyclohexadiene carboxylate dehydrogenase: benD.
(7) New starting compound: m-Methylbenzoate => 1,6-Dihydroxy-5-methylcyclohexa-2,4-dienecarboxylate. m-Methylbenzoate + NADH + Oxygen + H+ <=> 1,6-Dihydroxy-5-methylcyclohexa-2,4-dienecarboxylate + NAD+ (R05665, EC 1.14.12.-). Catalysed by benzoate/toluate 1,2-dioxygenase subunit alpha: benA; benzoate/toluate 1,2-dioxygenase subunit beta: benB; benzoate/toluate 1,2-dioxygenase reductase component: C1M55_27405.
(8) 1,6-Dihydroxy-5-methylcyclohexa-2,4-dienecarboxylate => 2,3-Dihydroxytoluene. 1,6-Dihydroxy-5-methylcyclohexa-2,4-dienecarboxylate + NAD+ <=> 2,3-Dihydroxytoluene + CO2 + NADH + H+ (R05309, EC 1.3.1.-). Catalysed by dihydroxycyclohexadiene carboxylate dehydrogenase: benD.

[Xylene degradation, xylene => methylbenzoate (module M00537, partly present)]
(1) p-Xylene => 4-Methylbenzyl alcohol. Reaction R05288. No gene is listed for this step.
(2) 4-Methylbenzyl alcohol => p-Tolualdehyde. 4-Methylbenzyl alcohol + NAD+ <=> p-Tolualdehyde + NADH + H+ (R05282, EC 1.1.1.90). Catalysed by aryl-alcohol dehydrogenase: C1M55_24375.
(3) p-Tolualdehyde => Toluate. p-Tolualdehyde + NADP+ + H2O <=> Toluate + NADPH + H+ (R05289, EC 1.2.1.28). Catalysed by benzaldehyde dehydrogenase (NAD): C1M55_27350, C1M55_28470.
(4) New starting compound: o-Xylene => 2-Methylbenzyl alcohol. Reaction R05442. No gene is listed for this step.
(5) 2-Methylbenzyl alcohol => 2-Methylbenzaldehyde. 2-Methylbenzyl alcohol + NAD+ <=> 2-Methylbenzaldehyde + NADH + H+ (R05348, EC 1.1.1.90). Catalysed by aryl-alcohol dehydrogenase: C1M55_24375.
(6) 2-Methylbenzaldehyde => o-Toluate. 2-Methylbenzaldehyde + NADP+ + H2O <=> o-Toluate + NADPH + H+ (R05663, EC 1.2.1.28). Catalysed by benzaldehyde dehydrogenase (NAD): C1M55_27350, C1M55_28470.
(7) New starting compound: m-Xylene => 3-Methylbenzyl alcohol. Reaction R05443. No gene is listed for this step.
(8) 3-Methylbenzyl alcohol => 3-Methylbenzaldehyde. 3-Methylbenzyl alcohol + NAD+ <=> 3-Methylbenzaldehyde + NADH + H+ (R05347, EC 1.1.1.90). Catalysed by aryl-alcohol dehydrogenase: C1M55_24375.
(9) 3-Methylbenzaldehyde => m-Methylbenzoate. 3-Methylbenzaldehyde + NADP+ + H2O <=> m-Methylbenzoate + NADPH + H+ (R05664, EC 1.2.1.28). Catalysed by benzaldehyde dehydrogenase (NAD): C1M55_27350, C1M55_28470.

[Further reactions]
2-Hydroxy-2,4-pentadienoate => 4-Hydroxy-2-oxopentanoate. 2-Hydroxy-2,4-pentadienoate + H2O <=> 4-Hydroxy-2-oxopentanoate (R02601, EC 4.2.1.80). Catalysed by 2-keto-4-pentenoate hydratase: C1M55_04075, C1M55_29415.
4-Hydroxy-2-oxopentanoate => Pyruvate + Acetaldehyde. Acetaldehyde + Pyruvate <=> 4-Hydroxy-2-oxopentanoate (R00750, EC 4.1.3.39). Catalysed by 4-hydroxy 2-oxovalerate aldolase: dmpG (C1M55_04085), dmpG (C1M55_29425).
Acetaldehyde <=> Acetyl-CoA. Acetaldehyde + CoA + NAD+ <=> Acetyl-CoA + NADH + H+ (R00228, EC 1.2.1.10). Catalysed by acetaldehyde dehydrogenase: C1M55_04080, C1M55_29420.
2-Hydroxy-5-methyl-cis,cis-muconic semialdehyde => 2-Hydroxy-5-methyl-cis,cis-muconate. 2-Hydroxy-5-methyl-cis,cis-muconic semialdehyde + NAD+ + H2O <=> 2-Hydroxy-5-methyl-cis,cis-muconate + NADH + H+ (R05353, EC 1.2.1.85). Catalysed by aminomuconate-semialdehyde/2-hydroxymuconate-6-semialdehyde dehydrogenase: C1M55_02645.
2-Oxo-5-methyl-cis-muconate => 2-Hydroxy-cis-hex-2,4-dienoate. 2-Oxo-5-methyl-cis-muconate <=> 2-Hydroxy-cis-hex-2,4-dienoate + CO2 (R05374, EC 4.1.1.77). Catalysed by 2-oxo-3-hexenedioate decarboxylase: C1M55_02650.
Toluate => cis-1,2-Dihydroxy-4-methylcyclohexa-3,5-diene-1-carboxylate. Toluate + Oxygen + NADPH + H+ <=> cis-1,2-Dihydroxy-4-methylcyclohexa-3,5-diene-1-carboxylate + NADP+ (R05291, EC 1.14.12.-). Catalysed by benzoate/toluate 1,2-dioxygenase subunit alpha: benA; benzoate/toluate 1,2-dioxygenase subunit beta: benB; benzoate/toluate 1,2-dioxygenase reductase component: C1M55_27405.
cis-1,2-Dihydroxy-4-methylcyclohexa-3,5-diene-1-carboxylate => 4-Methylcatechol. cis-1,2-Dihydroxy-4-methylcyclohexa-3,5-diene-1-carboxylate + NADP+ <=> 4-Methylcatechol + CO2 + NADPH + H+ (R05293, EC 1.3.1.67). Catalysed by dihydroxycyclohexadiene carboxylate dehydrogenase: benD.

[Modules complete in this genome]
Benzoate degradation, benzoate => catechol / methylbenzoate => methylcatechol (M00551)
